Pathway: Integrated stress response (ISR) signaling pathway - Pelagibacterium halotolerans
KEGG pathway phl04156
Organism: Pelagibacterium halotolerans (Prokaryotes > Bacteria > Alphaproteobacteria > Pelagibacterium)
Genes are placed on KEGG's reference pathway by orthology. The organism may not use every step.
Class: Cellular Processes > Cell growth and death

## Genes
KKY_3364: molecular chaperone DnaK [K04043]
KKY_459: heat shock protein 60 family chaperone GroEL [K04077; EC 5.6.1.7]
KKY_2949: hypothetical protein [K07232; EC 4.3.2.7]
KKY_2091: tRNA-Met [K14230]
